# Biotin metabolism - Bifidobacterium choerinum
KEGG pathway bcho00780
Organism: Bifidobacterium choerinum (Prokaryotes > Bacteria > Actinomycetota > Bifidobacterium)
Projected from a reference pathway through KEGG orthologs, so not all of it need apply to this organism.
Class: Metabolism > Metabolism of cofactors and vitamins

Reactions:
- Biotin => Biotinyl-5'-AMP. ATP + Biotin <=> Diphosphate + Biotinyl-5'-AMP (R01074, EC 6.3.4.15). Catalysed by BirA family transcriptional regulator, biotin operon repressor / biotin---[acetyl-CoA-carboxylase] ligase: BcFMB_03940.
- Biotinyl-5'-AMP => Holo-[carboxylase]. Biotinyl-5'-AMP + Apo-[carboxylase] <=> AMP + Holo-[carboxylase] (R05145, EC 6.3.4.15). Catalysed by BirA family transcriptional regulator, biotin operon repressor / biotin---[acetyl-CoA-carboxylase] ligase: BcFMB_03940.
